Pathway: Chloroalkane and chloroalkene degradation - Alistipes onderdonkii subsp. vulgaris
KEGG pathway aok00625
Organism: Alistipes onderdonkii subsp. vulgaris (Prokaryotes > Bacteria > Bacteroidota > Alistipes)
Genes are placed on KEGG's reference pathway by orthology. The organism may not use every step.
Class: Metabolism > Xenobiotics biodegradation and metabolism

[Reactions]
- trans-3-Chloro-2-propene-1-ol => trans-3-Chloroallyl aldehyde. trans-3-Chloro-2-propene-1-ol + NAD+ <=> trans-3-Chloroallyl aldehyde + NADH + H+ (R05233, EC 1.1.1.1). Catalysed by alcohol dehydrogenase: A3BBH6_04650.
- cis-3-Chloro-2-propene-1-ol => cis-3-Chloroallyl aldehyde. cis-3-Chloro-2-propene-1-ol + NAD+ <=> cis-3-Chloroallyl aldehyde + NADH + H+ (R05234, EC 1.1.1.1). Catalysed by alcohol dehydrogenase: A3BBH6_04650.
